Organism: Lotus japonicus
Source: MapMan bin assignment (MapMan store resource 543)

Genes assigned to this bin (1):
- lotjagi3g1v0114800

MapMan bin: Chromatin organisation > DNA methylation > RNA-independent DNA methylation > ASI1-AIPP1-EDM2 chromatin silencing regulator complex > component AIPP1/EDM3
Identifier: 12.5.2.5.2
Parent bin: Chromatin organisation > DNA methylation > RNA-independent DNA methylation > ASI1-AIPP1-EDM2 chromatin silencing regulator complex
